1,6-anhydro-N-acetylmuramate degradation in Sphingomonas paeninsulae

Class: Amino-sugar metabolism. Proteins placed by automatic annotation (unreviewed entries).

Member: anhydro-N-acetylmuramic acid kinase (EC 2.7.1.170). Genes: anmK (D3Y57_05780, A0A494TIC5)
  1,6-anhydro-N-acetyl-beta-muramate + ATP + H2O = N-acetyl-D-muramate 6-phosphate + ADP + H(+) [RHEA:24952]
